Pathway: Biotin metabolism - Cellulomonas palmilytica
KEGG pathway cpal00780
Organism: Cellulomonas palmilytica (Prokaryotes > Bacteria > Actinomycetota > Cellulomonas)
Derived from the reference map by orthology, which does not show that the pathway is active here.
Class: Metabolism > Metabolism of cofactors and vitamins

[Reactions]
  Malonyl-[acp] methyl ester => 3-Ketoglutaryl-[acp] methyl ester. Malonyl-[acp] methyl ester + Malonyl-[acyl-carrier protein] <=> 3-Ketoglutaryl-[acp] methyl ester + CO2 + Acyl-carrier protein (R10115, EC 2.3.1.179). Catalysed by 3-oxoacyl-[acyl-carrier-protein] synthase II: F1D97_13275.
  3-Ketoglutaryl-[acp] methyl ester => 3-Hydroxyglutaryl-[acp] methyl ester. 3-Ketoglutaryl-[acp] methyl ester + NADPH + H+ <=> 3-Hydroxyglutaryl-[acp] methyl ester + NADP+ (R10116, EC 1.1.1.100). Catalysed by 3-oxoacyl-[acyl-carrier protein] reductase: F1D97_00410, F1D97_01860.
  Glutaryl-[acp] methyl ester => 3-Ketopimeloyl-[acp] methyl ester. Glutaryl-[acp] methyl ester + Malonyl-[acyl-carrier protein] <=> 3-Ketopimeloyl-[acp] methyl ester + CO2 + Acyl-carrier protein (R10119, EC 2.3.1.179). Catalysed by 3-oxoacyl-[acyl-carrier-protein] synthase II: F1D97_13275.
  3-Ketopimeloyl-[acp] methyl ester => 3-Hydroxypimeloyl-[acp] methyl ester. 3-Ketopimeloyl-[acp] methyl ester + NADPH + H+ <=> 3-Hydroxypimeloyl-[acp] methyl ester + NADP+ (R10120, EC 1.1.1.100). Catalysed by 3-oxoacyl-[acyl-carrier protein] reductase: F1D97_00410, F1D97_01860.
  Biotin => Biotinyl-5'-AMP. ATP + Biotin <=> Diphosphate + Biotinyl-5'-AMP (R01074, EC 6.3.4.15). Catalysed by BirA family transcriptional regulator, biotin operon repressor / biotin---[acetyl-CoA-carboxylase] ligase: F1D97_07500.
  Biotinyl-5'-AMP => Holo-[carboxylase]. Biotinyl-5'-AMP + Apo-[carboxylase] <=> AMP + Holo-[carboxylase] (R05145, EC 6.3.4.15). Catalysed by BirA family transcriptional regulator, biotin operon repressor / biotin---[acetyl-CoA-carboxylase] ligase: F1D97_07500.
